Organism: Rattus norvegicus (translated from human by orthology)
Evidence: text mining, prediction, high-throughput screens or automatic expansion of pathway diagrams; not curated as such by hand

Text-mined or predicted regulation:
1. Transcription factors without a cited paper, each regulates transcription of [this gene product]: Egr1, Foxa1, Hnf4a [PAZAR, DoRothEA confidence D]

Target: Tmem176a
Identifier: Q4G068
Protein name: Transmembrane protein 176A